Tetrahydrofolate biosynthesis in Rhizobium sophoriradicis

Class: Cofactor biosynthesis. Proteins placed by automatic annotation (unreviewed entries).

Sub-pathway: 2-amino-4-hydroxy-6-hydroxymethyl-7,8-dihydropteridine diphosphate from 7,8-dihydroneopterin triphosphate
Step 3 of 4: dihydroneopterin aldolase (EC 4.1.2.25). Genes: folB (CPT34_00485, A0A2A5L0S1)
  7,8-dihydroneopterin = 6-hydroxymethyl-7,8-dihydropterin + glycolaldehyde [RHEA:10540]

Sub-pathway: 7,8-dihydrofolate from 2-amino-4-hydroxy-6-hydroxymethyl-7,8-dihydropteridine diphosphate and 4-aminobenzoate
Step 1 of 2: dihydropteroate synthase (EC 2.5.1.15). Genes: folP (CPT34_00490, A0A2A5L1E7)
  (7,8-dihydropterin-6-yl)methyl diphosphate + 4-aminobenzoate = 7,8-dihydropteroate + diphosphate [RHEA:19949]
Step 2 of 2: tetrahydrofolate synthase (EC 6.3.2.17). Genes: CPT34_26925 (A0A2A5KLV0)
  (6S)-5,6,7,8-tetrahydrofolyl-(gamma-L-Glu)(n) + L-glutamate + ATP = (6S)-5,6,7,8-tetrahydrofolyl-(gamma-L-Glu)(n+1) + ADP + phosphate + H(+) [RHEA:10580]

Sub-pathway: 5,6,7,8-tetrahydrofolate from 7,8-dihydrofolate
Step 1 of 1: dihydrofolate reductase (EC 1.5.1.3). Genes: CPT34_16400 (A0A2A5KSZ6)
  (6S)-5,6,7,8-tetrahydrofolate + NADP(+) = 7,8-dihydrofolate + NADPH + H(+) [RHEA:15009]

Not placed at a step:
Other members. Genes: folK (CPT34_00480, A0A2A5L0D5)
